Regulon: LPERR03G27310 targets (part 2 of 3)
Species: Leersia perrieri
Database: PlantRegMap
Method: promoter scan with the factor's binding motif, no further support

Genes with the motif in their promoter, continued:
LPERR03G23470, LPERR03G23600, LPERR03G23740, LPERR03G23770, LPERR03G23780, LPERR03G23830, LPERR03G23980, LPERR03G24010, LPERR03G24020, LPERR03G24070, LPERR03G24170, LPERR03G24180, LPERR03G24190, LPERR03G24230, LPERR03G24270, LPERR03G24360, LPERR03G24370, LPERR03G24400, LPERR03G24440, LPERR03G24480, LPERR03G24510, LPERR03G24520, LPERR03G24570, LPERR03G24590, LPERR03G24630,
LPERR03G24640, LPERR03G24670, LPERR03G24690, LPERR03G24730, LPERR03G24760, LPERR03G24800, LPERR03G24820, LPERR03G24890, LPERR03G24930, LPERR03G24940, LPERR03G24960, LPERR03G25030, LPERR03G25070, LPERR03G25080, LPERR03G25190, LPERR03G25210, LPERR03G25280, LPERR03G25290, LPERR03G25300, LPERR03G25310, LPERR03G25320, LPERR03G25330, LPERR03G25440, LPERR03G25450, LPERR03G25470,
LPERR03G25570, LPERR03G25610, LPERR03G25680, LPERR03G25690, LPERR03G25700, LPERR03G25810, LPERR03G25830, LPERR03G25840, LPERR03G25880, LPERR03G25910, LPERR03G25960, LPERR03G26000, LPERR03G26090, LPERR03G26170, LPERR03G26230, LPERR03G26260, LPERR03G26270, LPERR03G26300, LPERR03G26360, LPERR03G26520, LPERR03G26600, LPERR03G26610, LPERR03G26640, LPERR03G26650, LPERR03G26790,
LPERR03G26820, LPERR03G26870, LPERR03G26920, LPERR03G27080, LPERR03G27110, LPERR03G27120, LPERR03G27270, LPERR03G27290, LPERR03G27440, LPERR03G27460, LPERR03G27550, LPERR03G27570, LPERR03G27610, LPERR03G27670, LPERR03G27810, LPERR03G27880, LPERR03G27900, LPERR03G27920, LPERR03G27950, LPERR03G27960, LPERR03G27970, LPERR03G28010, LPERR03G28040, LPERR03G28100, LPERR03G28170,
LPERR03G28180, LPERR03G28230, LPERR03G28260, LPERR03G28270, LPERR03G28290, LPERR03G28360, LPERR03G28380, LPERR03G28460, LPERR03G28470, LPERR03G28550, LPERR03G28570, LPERR03G28590, LPERR03G28630, LPERR03G28670, LPERR03G28760, LPERR03G28770, LPERR03G28780, LPERR03G28790, LPERR03G28830, LPERR03G28840, LPERR03G28850, LPERR03G28960, LPERR03G28970, LPERR03G29070, LPERR03G29110,
LPERR03G29130, LPERR03G29230, LPERR03G29290, LPERR03G29310, LPERR03G29350, LPERR03G29410, LPERR03G29530, LPERR03G29550, LPERR03G29650, LPERR03G29770, LPERR03G29800, LPERR03G29900, LPERR03G29930, LPERR03G29940, LPERR03G30040, LPERR03G30060, LPERR03G30070, LPERR03G30120, LPERR03G30160, LPERR03G30200, LPERR03G30330, LPERR03G30410, LPERR03G30540, LPERR03G30580, LPERR03G30660,
LPERR03G30760, LPERR03G30770, LPERR03G30800, LPERR03G30810, LPERR03G30830, LPERR03G30850, LPERR03G30860, LPERR03G30870, LPERR03G30960, LPERR03G30990, LPERR03G31030, LPERR03G31090, LPERR03G31240, LPERR03G31270, LPERR03G31300, LPERR03G31320, LPERR03G31350, LPERR03G31360, LPERR03G31440, LPERR03G31470, LPERR03G31490, LPERR03G31520, LPERR03G31540, LPERR03G31550, LPERR03G31590,
LPERR03G31630, LPERR03G31650, LPERR03G31670, LPERR03G31700, LPERR03G31730, LPERR03G31770, LPERR03G31780, LPERR03G31810, LPERR03G31820, LPERR03G31840, LPERR03G31850, LPERR03G31870, LPERR03G31890, LPERR03G31920, LPERR03G31990, LPERR03G32000, LPERR03G32060, LPERR03G32070, LPERR03G32130, LPERR03G32270, LPERR03G32460, LPERR03G32610, LPERR03G32620, LPERR03G32730, LPERR03G32760,
LPERR03G32790, LPERR03G32830, LPERR03G32870, LPERR03G32940, LPERR03G32960, LPERR03G33000, LPERR03G33070, LPERR03G33090, LPERR03G33140, LPERR03G33260, LPERR03G33310, LPERR03G33330, LPERR03G33370, LPERR03G33400, LPERR03G33480, LPERR03G33490, LPERR03G33530, LPERR03G33580, LPERR03G33650, LPERR03G33670, LPERR03G33720, LPERR03G33750, LPERR03G33760, LPERR03G33810, LPERR03G33880,
LPERR03G33930, LPERR03G34070, LPERR03G34100, LPERR03G34200, LPERR03G34320, LPERR03G34400, LPERR03G34450, LPERR03G34470, LPERR03G34480, LPERR03G34510, LPERR03G34540, LPERR03G34570, LPERR03G34580, LPERR03G34630, LPERR03G34640, LPERR03G34650, LPERR03G34740, LPERR03G34780, LPERR03G34810, LPERR03G34980, LPERR03G34990, LPERR03G35050, LPERR03G35070, LPERR03G35120, LPERR03G35150,
LPERR03G35160, LPERR03G35200, LPERR03G35220, LPERR03G35230, LPERR03G35250, LPERR03G35350, LPERR03G35380, LPERR03G35430, LPERR03G35440, LPERR03G35450, LPERR03G35500, LPERR03G35510, LPERR03G35530, LPERR03G35620, LPERR03G35630, LPERR03G35670, LPERR03G35730, LPERR03G35750, LPERR03G35810, LPERR04G00020, LPERR04G00060, LPERR04G00120, LPERR04G00280, LPERR04G00290, LPERR04G00320,
LPERR04G00380, LPERR04G00390, LPERR04G00520, LPERR04G00630, LPERR04G00660, LPERR04G00680, LPERR04G00690, LPERR04G00700, LPERR04G00780, LPERR04G00790, LPERR04G00800, LPERR04G00830, LPERR04G00860, LPERR04G00980, LPERR04G01190, LPERR04G01230, LPERR04G01240, LPERR04G01640, LPERR04G01660, LPERR04G01720, LPERR04G01760, LPERR04G01870, LPERR04G01880, LPERR04G01940, LPERR04G01970,
LPERR04G01980, LPERR04G02060, LPERR04G02090, LPERR04G02110, LPERR04G02170, LPERR04G02260, LPERR04G02530, LPERR04G02610, LPERR04G02620, LPERR04G02630, LPERR04G02700, LPERR04G02740, LPERR04G02760, LPERR04G02990, LPERR04G03140, LPERR04G03250, LPERR04G03260, LPERR04G03290, LPERR04G03470, LPERR04G03580, LPERR04G03610, LPERR04G03680, LPERR04G03890, LPERR04G03900, LPERR04G04000,
LPERR04G04090, LPERR04G04100, LPERR04G04110, LPERR04G04150, LPERR04G04160, LPERR04G04200, LPERR04G04240, LPERR04G04420, LPERR04G04440, LPERR04G04450, LPERR04G04460, LPERR04G04520, LPERR04G04530, LPERR04G04610, LPERR04G04630, LPERR04G04800, LPERR04G04820, LPERR04G04840, LPERR04G04920, LPERR04G04930, LPERR04G05020, LPERR04G05060, LPERR04G05150, LPERR04G05170, LPERR04G05190,
LPERR04G05210, LPERR04G05220, LPERR04G05410, LPERR04G05500, LPERR04G05550, LPERR04G05560, LPERR04G05660, LPERR04G05680, LPERR04G05690, LPERR04G05720, LPERR04G05750, LPERR04G05780, LPERR04G05850, LPERR04G05890, LPERR04G05900, LPERR04G06070, LPERR04G06130, LPERR04G06290, LPERR04G06350, LPERR04G06410, LPERR04G06450, LPERR04G06480, LPERR04G06500, LPERR04G06510, LPERR04G06570,
LPERR04G06580, LPERR04G06600, LPERR04G06720, LPERR04G06750, LPERR04G06820, LPERR04G06840, LPERR04G06850, LPERR04G06920, LPERR04G06930, LPERR04G06960, LPERR04G07100, LPERR04G07140, LPERR04G07160, LPERR04G07200, LPERR04G07300, LPERR04G07310, LPERR04G07380, LPERR04G07400, LPERR04G07420, LPERR04G07460, LPERR04G07470, LPERR04G07540, LPERR04G07570, LPERR04G07610, LPERR04G07650,
LPERR04G07690, LPERR04G07700, LPERR04G07710, LPERR04G07730, LPERR04G07760, LPERR04G07780, LPERR04G07810, LPERR04G07820, LPERR04G07860, LPERR04G07940, LPERR04G07980, LPERR04G08030, LPERR04G08040, LPERR04G08100, LPERR04G08180, LPERR04G08190, LPERR04G08200, LPERR04G08210, LPERR04G08230, LPERR04G08240, LPERR04G08250, LPERR04G08280, LPERR04G08290, LPERR04G08330, LPERR04G08440,
LPERR04G08450, LPERR04G08520, LPERR04G08700, LPERR04G08730, LPERR04G08740, LPERR04G08780, LPERR04G08820, LPERR04G08960, LPERR04G08980, LPERR04G09010, LPERR04G09020, LPERR04G09040, LPERR04G09050, LPERR04G09060, LPERR04G09220, LPERR04G09350, LPERR04G09580, LPERR04G09610, LPERR04G09740, LPERR04G09800, LPERR04G09830, LPERR04G09880, LPERR04G09970, LPERR04G09990, LPERR04G10070,
LPERR04G10100, LPERR04G10140, LPERR04G10170, LPERR04G10200, LPERR04G10210, LPERR04G10220, LPERR04G10240, LPERR04G10260, LPERR04G10270, LPERR04G10280, LPERR04G10290, LPERR04G10330, LPERR04G10350, LPERR04G10380, LPERR04G10390, LPERR04G10450, LPERR04G10480, LPERR04G10530, LPERR04G10540, LPERR04G10640, LPERR04G10660, LPERR04G10730, LPERR04G10750, LPERR04G10810, LPERR04G10820,
LPERR04G10830, LPERR04G10850, LPERR04G10860, LPERR04G10880, LPERR04G10910, LPERR04G10920, LPERR04G10950, LPERR04G10970, LPERR04G10990, LPERR04G11020, LPERR04G11030, LPERR04G11130, LPERR04G11140, LPERR04G11150, LPERR04G11160, LPERR04G11250, LPERR04G11300, LPERR04G11370, LPERR04G11440, LPERR04G11550, LPERR04G11630, LPERR04G11670, LPERR04G11700, LPERR04G11820, LPERR04G11890,
LPERR04G11930, LPERR04G11970, LPERR04G12040, LPERR04G12080, LPERR04G12200, LPERR04G12210, LPERR04G12310, LPERR04G12350, LPERR04G12400, LPERR04G12470, LPERR04G12520, LPERR04G12530, LPERR04G12540, LPERR04G12550, LPERR04G12670, LPERR04G12760, LPERR04G12800, LPERR04G12850, LPERR04G12890, LPERR04G12910, LPERR04G12980, LPERR04G12990, LPERR04G13020, LPERR04G13170, LPERR04G13180,
LPERR04G13200, LPERR04G13230, LPERR04G13320, LPERR04G13340, LPERR04G13380, LPERR04G13400, LPERR04G13430, LPERR04G13450, LPERR04G13500, LPERR04G13520, LPERR04G13530, LPERR04G13700, LPERR04G13780, LPERR04G13880, LPERR04G13890, LPERR04G13920, LPERR04G13950, LPERR04G14090, LPERR04G14140, LPERR04G14270, LPERR04G14290, LPERR04G14300, LPERR04G14310, LPERR04G14500, LPERR04G14570,
LPERR04G14650, LPERR04G14660, LPERR04G14710, LPERR04G14770, LPERR04G14810, LPERR04G14840, LPERR04G14870, LPERR04G14880, LPERR04G14890, LPERR04G15110, LPERR04G15120, LPERR04G15140, LPERR04G15330, LPERR04G15370, LPERR04G15550, LPERR04G15560, LPERR04G15590, LPERR04G15600, LPERR04G15870, LPERR04G15910, LPERR04G15980, LPERR04G16080, LPERR04G16110, LPERR04G16180, LPERR04G16290,
LPERR04G16320, LPERR04G16370, LPERR04G16380, LPERR04G16500, LPERR04G16510, LPERR04G16540, LPERR04G16560, LPERR04G16570, LPERR04G16580, LPERR04G16630, LPERR04G16640, LPERR04G16720, LPERR04G16730, LPERR04G16740, LPERR04G16790, LPERR04G16820, LPERR04G16850, LPERR04G16910, LPERR04G16920, LPERR04G17020, LPERR04G17040, LPERR04G17080, LPERR04G17130, LPERR04G17210, LPERR04G17250,
LPERR04G17260, LPERR04G17440, LPERR04G17500, LPERR04G17660, LPERR04G17670, LPERR04G17700, LPERR04G17770, LPERR04G17850, LPERR04G17860, LPERR04G17940, LPERR04G17980, LPERR04G17990, LPERR04G18030, LPERR04G18060, LPERR04G18100, LPERR04G18220, LPERR04G18340, LPERR04G18430, LPERR04G18500, LPERR04G18550, LPERR04G18590, LPERR04G18630, LPERR04G18650, LPERR04G18720, LPERR04G18820,
LPERR04G18830, LPERR04G18840, LPERR04G18870, LPERR04G18880, LPERR04G18900, LPERR04G18910, LPERR04G18970, LPERR04G18980, LPERR04G19030, LPERR04G19040, LPERR04G19100, LPERR04G19160, LPERR04G19220, LPERR04G19230, LPERR04G19240, LPERR04G19620, LPERR04G19630, LPERR04G19660, LPERR04G19680, LPERR04G19750, LPERR04G19770, LPERR04G19840, LPERR04G19900, LPERR04G20140, LPERR04G20150,
LPERR04G20330, LPERR04G20460, LPERR04G20590, LPERR04G20600, LPERR04G20610, LPERR04G20650, LPERR04G20760, LPERR04G20770, LPERR04G20810, LPERR04G20850, LPERR04G20880, LPERR04G20910, LPERR04G20930, LPERR04G20940, LPERR04G20950, LPERR04G20960, LPERR04G20970, LPERR04G20980, LPERR04G20990, LPERR04G21000, LPERR04G21030, LPERR04G21050, LPERR04G21060, LPERR04G21210, LPERR04G21220,
LPERR04G21230, LPERR04G21350, LPERR04G21400, LPERR04G21480, LPERR04G21490, LPERR04G21500, LPERR04G21570, LPERR04G21590, LPERR04G21610, LPERR04G21630, LPERR04G21690, LPERR04G21700, LPERR04G21720, LPERR04G21810, LPERR04G21830, LPERR04G21890, LPERR04G21900, LPERR04G21930, LPERR04G21940, LPERR04G22130, LPERR04G22170, LPERR04G22210, LPERR04G22260, LPERR04G22280, LPERR04G22310,
LPERR04G22330, LPERR04G22340, LPERR04G22360, LPERR04G22380, LPERR04G22390, LPERR04G22440, LPERR04G22570, LPERR04G22580, LPERR04G22610, LPERR04G22640, LPERR04G22680, LPERR04G22700, LPERR04G22740, LPERR04G22750, LPERR04G22880, LPERR04G22980, LPERR04G22990, LPERR04G23000, LPERR04G23030, LPERR04G23180, LPERR04G23190, LPERR04G23230, LPERR04G23280, LPERR04G23310, LPERR04G23330,
LPERR04G23370, LPERR04G23510, LPERR04G23560, LPERR04G23570, LPERR04G23580, LPERR04G23860, LPERR04G23940, LPERR04G24060, LPERR04G24200, LPERR04G24270, LPERR04G24360, LPERR04G24430, LPERR04G24530, LPERR04G24550, LPERR04G24560, LPERR04G24640, LPERR04G24670, LPERR04G24700, LPERR04G24760, LPERR04G24780, LPERR04G24790, LPERR04G24840, LPERR04G24860, LPERR04G24940, LPERR04G24970,
LPERR04G24980, LPERR04G24990, LPERR04G25010, LPERR04G25130, LPERR04G25330, LPERR04G25380, LPERR04G25430, LPERR04G25500, LPERR04G25530, LPERR04G25560, LPERR04G25580, LPERR04G25590, LPERR04G25680, LPERR04G25700, LPERR04G25710, LPERR04G25760, LPERR04G25770, LPERR04G25830, LPERR04G25870, LPERR04G26090, LPERR04G26130, LPERR04G26170, LPERR04G26180, LPERR04G26210, LPERR04G26250,
LPERR04G26300, LPERR04G26340, LPERR04G26380, LPERR04G26420, LPERR05G00030, LPERR05G00040, LPERR05G00050, LPERR05G00060, LPERR05G00090, LPERR05G00320, LPERR05G00330, LPERR05G00360, LPERR05G00400, LPERR05G00450, LPERR05G00590, LPERR05G00620, LPERR05G00630, LPERR05G00660, LPERR05G00670, LPERR05G00680, LPERR05G00710, LPERR05G00720, LPERR05G00860, LPERR05G00920, LPERR05G00980,
LPERR05G01050, LPERR05G01070, LPERR05G01100, LPERR05G01160, LPERR05G01170, LPERR05G01180, LPERR05G01240, LPERR05G01250, LPERR05G01290, LPERR05G01330, LPERR05G01340, LPERR05G01360, LPERR05G01390, LPERR05G01400, LPERR05G01440, LPERR05G01450, LPERR05G01470, LPERR05G01510, LPERR05G01570, LPERR05G01580, LPERR05G01670, LPERR05G01780, LPERR05G01870, LPERR05G01880, LPERR05G01940,
LPERR05G01950, LPERR05G01970, LPERR05G02040, LPERR05G02190, LPERR05G02200, LPERR05G02320, LPERR05G02330, LPERR05G02350, LPERR05G02380, LPERR05G02440, LPERR05G02470, LPERR05G02670, LPERR05G02690, LPERR05G02730, LPERR05G02750, LPERR05G02800, LPERR05G02870, LPERR05G02880, LPERR05G02950, LPERR05G02970, LPERR05G02980, LPERR05G03180, LPERR05G03250, LPERR05G03290, LPERR05G03340,
LPERR05G03380, LPERR05G03440, LPERR05G03450, LPERR05G03460, LPERR05G03640, LPERR05G03710, LPERR05G03780, LPERR05G03830, LPERR05G03940, LPERR05G03970, LPERR05G04050, LPERR05G04060, LPERR05G04120, LPERR05G04190, LPERR05G04210, LPERR05G04220, LPERR05G04230, LPERR05G04290, LPERR05G04310, LPERR05G04340, LPERR05G04400, LPERR05G04460, LPERR05G04470, LPERR05G04490, LPERR05G04550,
LPERR05G04600, LPERR05G04650, LPERR05G04770, LPERR05G04840, LPERR05G04890, LPERR05G04900, LPERR05G05030, LPERR05G05040, LPERR05G05090, LPERR05G05130, LPERR05G05160, LPERR05G05170, LPERR05G05190, LPERR05G05210, LPERR05G05230, LPERR05G05250, LPERR05G05350, LPERR05G05380, LPERR05G05390, LPERR05G05420, LPERR05G05450, LPERR05G05500, LPERR05G05540, LPERR05G05560, LPERR05G05580,
LPERR05G05600, LPERR05G05670, LPERR05G05690, LPERR05G05700, LPERR05G05850, LPERR05G05890, LPERR05G05900, LPERR05G05920, LPERR05G05930, LPERR05G05950, LPERR05G06050, LPERR05G06080, LPERR05G06090, LPERR05G06100, LPERR05G06220, LPERR05G06230, LPERR05G06390, LPERR05G06410, LPERR05G06450, LPERR05G06590, LPERR05G06620, LPERR05G06680, LPERR05G06730, LPERR05G06810, LPERR05G06880,
LPERR05G06890, LPERR05G06980, LPERR05G06990, LPERR05G07110, LPERR05G07150, LPERR05G07300, LPERR05G07310, LPERR05G07360, LPERR05G07380, LPERR05G07390, LPERR05G07430, LPERR05G07520, LPERR05G07570, LPERR05G07650, LPERR05G07690, LPERR05G07820, LPERR05G07900, LPERR05G07920, LPERR05G07950, LPERR05G08070, LPERR05G08150, LPERR05G08200, LPERR05G08320, LPERR05G08410, LPERR05G08460,
LPERR05G08470, LPERR05G08570, LPERR05G08590, LPERR05G08600, LPERR05G08660, LPERR05G08740, LPERR05G08760, LPERR05G08780, LPERR05G08800, LPERR05G08820, LPERR05G09060, LPERR05G09080, LPERR05G09100, LPERR05G09120, LPERR05G09130, LPERR05G09210, LPERR05G09270, LPERR05G09300, LPERR05G09400, LPERR05G09500, LPERR05G09530, LPERR05G09640, LPERR05G09670, LPERR05G09710, LPERR05G09900,
LPERR05G10040, LPERR05G10070, LPERR05G10110, LPERR05G10120, LPERR05G10210, LPERR05G10240, LPERR05G10260, LPERR05G10270, LPERR05G10320, LPERR05G10370, LPERR05G10400, LPERR05G10420, LPERR05G10440, LPERR05G10520, LPERR05G10560, LPERR05G10580, LPERR05G10660, LPERR05G10710, LPERR05G10750, LPERR05G10770, LPERR05G10830, LPERR05G10890, LPERR05G10930, LPERR05G10940, LPERR05G11100,
LPERR05G11110, LPERR05G11230, LPERR05G11310, LPERR05G11320, LPERR05G11330, LPERR05G11350, LPERR05G11420, LPERR05G11540, LPERR05G11580, LPERR05G11600, LPERR05G11670, LPERR05G11700, LPERR05G11730, LPERR05G11770, LPERR05G11790, LPERR05G11850, LPERR05G11880, LPERR05G12080, LPERR05G12110, LPERR05G12150, LPERR05G12180, LPERR05G12200, LPERR05G12230, LPERR05G12300, LPERR05G12330,
LPERR05G12350, LPERR05G12510, LPERR05G12520, LPERR05G12550, LPERR05G12590, LPERR05G12620, LPERR05G12640, LPERR05G12680, LPERR05G12770, LPERR05G12800, LPERR05G12870, LPERR05G12880, LPERR05G13000, LPERR05G13090, LPERR05G13190, LPERR05G13250, LPERR05G13310, LPERR05G13320, LPERR05G13410, LPERR05G13450, LPERR05G13520, LPERR05G13530, LPERR05G13540, LPERR05G13580, LPERR05G13590,
LPERR05G13660, LPERR05G13720, LPERR05G13740, LPERR05G13750, LPERR05G13800, LPERR05G13830, LPERR05G13840, LPERR05G13860, LPERR05G13930, LPERR05G13960, LPERR05G13990, LPERR05G14050, LPERR05G14190, LPERR05G14270, LPERR05G14530, LPERR05G14560, LPERR05G14580, LPERR05G14660, LPERR05G14680, LPERR05G14690, LPERR05G14750, LPERR05G14790, LPERR05G14860, LPERR05G14870, LPERR05G14910,
LPERR05G14950, LPERR05G15300, LPERR05G15320, LPERR05G15370, LPERR05G15380, LPERR05G15460, LPERR05G15490, LPERR05G15510, LPERR05G15540, LPERR05G15570, LPERR05G15590, LPERR05G15600, LPERR05G15610, LPERR05G15620, LPERR05G15640, LPERR05G15650, LPERR05G15660, LPERR05G15670, LPERR05G15680, LPERR05G15780, LPERR05G15820, LPERR05G15830, LPERR05G15840, LPERR05G15950, LPERR05G16030,
LPERR05G16070, LPERR05G16080, LPERR05G16140, LPERR05G16330, LPERR05G16380, LPERR05G16410, LPERR05G16460, LPERR05G16530, LPERR05G16570, LPERR05G16590, LPERR05G16620, LPERR05G16640, LPERR05G16700, LPERR05G16720, LPERR05G16820, LPERR05G16840, LPERR05G16870, LPERR05G16880, LPERR05G16930, LPERR05G16990, LPERR05G17040, LPERR05G17050, LPERR05G17080, LPERR05G17280, LPERR05G17330,
LPERR05G17400, LPERR05G17430, LPERR05G17470, LPERR05G17500, LPERR05G17530, LPERR05G17710, LPERR05G17720, LPERR05G17780, LPERR05G17880, LPERR05G17900, LPERR05G17960, LPERR05G18040, LPERR05G18120, LPERR05G18180, LPERR05G18200, LPERR05G18210, LPERR05G18230, LPERR05G18260, LPERR05G18350, LPERR05G18430, LPERR05G18440, LPERR05G18480, LPERR05G18570, LPERR05G18690, LPERR05G18700,
LPERR05G18760, LPERR05G18850, LPERR05G18870, LPERR05G18910, LPERR05G18950, LPERR05G18990, LPERR05G19030, LPERR05G19040, LPERR05G19090, LPERR05G19100, LPERR05G19160, LPERR05G19240, LPERR05G19260, LPERR05G19290, LPERR05G19430, LPERR05G19440, LPERR05G19450, LPERR05G19460, LPERR05G19490, LPERR05G19560, LPERR05G19580, LPERR05G19600, LPERR05G19620, LPERR05G19650, LPERR05G19660,
LPERR05G19690, LPERR05G19810, LPERR05G19820, LPERR05G19840, LPERR05G19850, LPERR05G19960, LPERR05G19970, LPERR05G20030, LPERR05G20090, LPERR05G20100, LPERR05G20130, LPERR05G20180, LPERR05G20250, LPERR05G20310, LPERR05G20320, LPERR05G20410, LPERR05G20470, LPERR05G20510, LPERR05G20530, LPERR05G20540, LPERR05G20550, LPERR05G20600, LPERR05G20710, LPERR05G20720, LPERR05G20790,
LPERR05G20800, LPERR05G20840, LPERR05G20860, LPERR05G20900, LPERR05G21000, LPERR05G21040, LPERR05G21060, LPERR05G21070, LPERR05G21120, LPERR05G21190, LPERR05G21220, LPERR05G21250, LPERR05G21290, LPERR05G21380, LPERR05G21410, LPERR05G21510, LPERR05G21590, LPERR05G21610, LPERR05G21690, LPERR05G21740, LPERR05G21760, LPERR05G21790, LPERR05G21830, LPERR05G21840, LPERR05G21900,
LPERR05G21930, LPERR05G21950, LPERR05G22030, LPERR05G22140, LPERR05G22170, LPERR05G22370, LPERR05G22380, LPERR05G22390, LPERR05G22420, LPERR05G22440, LPERR05G22480, LPERR05G22520, LPERR05G22550, LPERR05G22630, LPERR05G22720, LPERR05G22800, LPERR05G22810, LPERR05G22870, LPERR05G22960, LPERR05G23050, LPERR05G23090, LPERR05G23130, LPERR05G23140, LPERR05G23150, LPERR05G23160,
LPERR05G23240, LPERR05G23280, LPERR05G23290, LPERR05G23310, LPERR05G23380, LPERR05G23500, LPERR05G23580, LPERR05G23590, LPERR05G23640, LPERR05G23650, LPERR05G23670, LPERR05G23690, LPERR05G23710, LPERR05G23740, LPERR05G23840, LPERR05G23870, LPERR05G23880, LPERR05G23920, LPERR05G23930, LPERR06G00040, LPERR06G00080, LPERR06G00100, LPERR06G00110, LPERR06G00120, LPERR06G00160,
LPERR06G00190, LPERR06G00210, LPERR06G00220, LPERR06G00260, LPERR06G00360, LPERR06G00370, LPERR06G00460, LPERR06G00620, LPERR06G00650, LPERR06G00760, LPERR06G00780, LPERR06G00890, LPERR06G00930, LPERR06G00940, LPERR06G00950, LPERR06G00970, LPERR06G00990, LPERR06G01010, LPERR06G01050, LPERR06G01160, LPERR06G01190, LPERR06G01240, LPERR06G01280, LPERR06G01350, LPERR06G01410,
LPERR06G01420, LPERR06G01430, LPERR06G01450, LPERR06G01630, LPERR06G01720, LPERR06G01740, LPERR06G01750, LPERR06G01790, LPERR06G01830, LPERR06G01890, LPERR06G01920, LPERR06G01940, LPERR06G01960, LPERR06G02230, LPERR06G02320, LPERR06G02410, LPERR06G02450, LPERR06G02490, LPERR06G02510, LPERR06G02630, LPERR06G02670, LPERR06G02730, LPERR06G02740, LPERR06G02990, LPERR06G03010,
LPERR06G03080, LPERR06G03120, LPERR06G03140, LPERR06G03170, LPERR06G03180, LPERR06G03210, LPERR06G03280, LPERR06G03300, LPERR06G03320, LPERR06G03340, LPERR06G03350, LPERR06G03370, LPERR06G03410, LPERR06G03450, LPERR06G03460, LPERR06G03470, LPERR06G03530, LPERR06G03550, LPERR06G03590, LPERR06G03640, LPERR06G03650, LPERR06G03660, LPERR06G03670, LPERR06G03690, LPERR06G03780,
LPERR06G03790, LPERR06G03890, LPERR06G03920, LPERR06G03990, LPERR06G04000, LPERR06G04010, LPERR06G04030, LPERR06G04080, LPERR06G04090, LPERR06G04170, LPERR06G04180, LPERR06G04210, LPERR06G04220, LPERR06G04250, LPERR06G04420, LPERR06G04430, LPERR06G04440, LPERR06G04520, LPERR06G04530, LPERR06G04610, LPERR06G04660, LPERR06G04690, LPERR06G04740, LPERR06G04790, LPERR06G04850,
LPERR06G04920, LPERR06G04990, LPERR06G05010, LPERR06G05080, LPERR06G05140, LPERR06G05200, LPERR06G05210, LPERR06G05220, LPERR06G05300, LPERR06G05380, LPERR06G05430, LPERR06G05500, LPERR06G05540, LPERR06G05720, LPERR06G05730, LPERR06G05790, LPERR06G05800, LPERR06G05820, LPERR06G05860, LPERR06G06010, LPERR06G06040, LPERR06G06070, LPERR06G06090, LPERR06G06200, LPERR06G06250,
LPERR06G06300, LPERR06G06320, LPERR06G06340, LPERR06G06370, LPERR06G06460, LPERR06G06470, LPERR06G06480, LPERR06G06500, LPERR06G06690, LPERR06G06700, LPERR06G06720, LPERR06G06800, LPERR06G06820, LPERR06G06880, LPERR06G06950, LPERR06G07060, LPERR06G07090, LPERR06G07130, LPERR06G07160, LPERR06G07250, LPERR06G07260, LPERR06G07280, LPERR06G07340, LPERR06G07350, LPERR06G07360,
LPERR06G07390, LPERR06G07430, LPERR06G07540, LPERR06G07610, LPERR06G07660, LPERR06G07700, LPERR06G07770, LPERR06G07790, LPERR06G07810, LPERR06G07860, LPERR06G07940, LPERR06G07960, LPERR06G07970, LPERR06G08060, LPERR06G08070, LPERR06G08110, LPERR06G08230, LPERR06G08240, LPERR06G08300, LPERR06G08420, LPERR06G08440, LPERR06G08480, LPERR06G08490, LPERR06G08520, LPERR06G08620,
LPERR06G08800, LPERR06G08890, LPERR06G08960, LPERR06G08980, LPERR06G09050, LPERR06G09060, LPERR06G09140, LPERR06G09170, LPERR06G09260, LPERR06G09310, LPERR06G09320, LPERR06G09360, LPERR06G09400, LPERR06G09420, LPERR06G09480, LPERR06G09560, LPERR06G09570, LPERR06G09590, LPERR06G09600, LPERR06G09620, LPERR06G09650, LPERR06G09860, LPERR06G09950, LPERR06G09970, LPERR06G10170,
LPERR06G10210, LPERR06G10220, LPERR06G10280, LPERR06G10290, LPERR06G10460, LPERR06G10490, LPERR06G10500, LPERR06G10510, LPERR06G10570, LPERR06G10600, LPERR06G10650, LPERR06G10690, LPERR06G10710, LPERR06G10780, LPERR06G10800, LPERR06G10810, LPERR06G10820, LPERR06G10830, LPERR06G11040, LPERR06G11120, LPERR06G11220, LPERR06G11270, LPERR06G11300, LPERR06G11410, LPERR06G11570,
LPERR06G11600, LPERR06G11610, LPERR06G11660, LPERR06G11790, LPERR06G11860, LPERR06G11890, LPERR06G11930, LPERR06G11950, LPERR06G12130, LPERR06G12220, LPERR06G12270, LPERR06G12360, LPERR06G12370, LPERR06G12480, LPERR06G12500, LPERR06G12520, LPERR06G12530, LPERR06G12580, LPERR06G12670, LPERR06G12760, LPERR06G12830, LPERR06G12840, LPERR06G12850, LPERR06G12980, LPERR06G12990,
LPERR06G13130, LPERR06G13170, LPERR06G13300, LPERR06G13330, LPERR06G13340, LPERR06G13410, LPERR06G13480, LPERR06G13510, LPERR06G13570, LPERR06G13620, LPERR06G13630, LPERR06G13730, LPERR06G13840, LPERR06G13850, LPERR06G13870, LPERR06G13930, LPERR06G13960, LPERR06G13990, LPERR06G14020, LPERR06G14100, LPERR06G14150, LPERR06G14160, LPERR06G14280, LPERR06G14290, LPERR06G14300,
LPERR06G14320, LPERR06G14380, LPERR06G14460, LPERR06G14530, LPERR06G14620, LPERR06G14680, LPERR06G14690, LPERR06G14700, LPERR06G14710, LPERR06G14720, LPERR06G14830, LPERR06G14840, LPERR06G14850, LPERR06G14880, LPERR06G14900, LPERR06G14910, LPERR06G14980, LPERR06G15020, LPERR06G15030, LPERR06G15080, LPERR06G15120, LPERR06G15140, LPERR06G15230, LPERR06G15250, LPERR06G15280,
LPERR06G15300, LPERR06G15410, LPERR06G15450, LPERR06G15460, LPERR06G15480, LPERR06G15530, LPERR06G15570, LPERR06G15640, LPERR06G15790, LPERR06G15890, LPERR06G15940, LPERR06G15950, LPERR06G16110, LPERR06G16210, LPERR06G16250, LPERR06G16300, LPERR06G16330, LPERR06G16400, LPERR06G16410, LPERR06G16600, LPERR06G16760, LPERR06G16830, LPERR06G16850, LPERR06G16860, LPERR06G16880,
LPERR06G16960, LPERR06G17070, LPERR06G17110, LPERR06G17160, LPERR06G17170, LPERR06G17210, LPERR06G17370, LPERR06G17460, LPERR06G17540, LPERR06G17560, LPERR06G17580, LPERR06G17600, LPERR06G17620, LPERR06G17660, LPERR06G17780, LPERR06G17820, LPERR06G17830, LPERR06G17840, LPERR06G17850, LPERR06G17870, LPERR06G17930, LPERR06G18060, LPERR06G18140, LPERR06G18200, LPERR06G18220,
LPERR06G18480, LPERR06G18490, LPERR06G18500, LPERR06G18570, LPERR06G18640, LPERR06G18690, LPERR06G18710, LPERR06G18720, LPERR06G18740, LPERR06G18820, LPERR06G18840, LPERR06G18860, LPERR06G18870, LPERR06G18890, LPERR06G18910, LPERR06G18920, LPERR06G18940, LPERR06G18960, LPERR06G18980, LPERR06G19010, LPERR06G19110, LPERR06G19140, LPERR06G19160, LPERR06G19240, LPERR06G19330,
LPERR06G19480, LPERR06G19490, LPERR06G19510, LPERR06G19520, LPERR06G19590, LPERR06G19600, LPERR06G19640, LPERR06G19710, LPERR06G19740, LPERR06G19750, LPERR06G19770, LPERR06G19780, LPERR06G19810, LPERR06G19840, LPERR06G19890, LPERR06G19960, LPERR06G20020, LPERR06G20070, LPERR06G20120, LPERR06G20200, LPERR06G20250, LPERR06G20270, LPERR06G20380, LPERR06G20410, LPERR06G20430,
LPERR06G20480, LPERR06G20520, LPERR06G20550, LPERR06G20560, LPERR06G20600, LPERR06G20690, LPERR06G20790, LPERR06G20800, LPERR06G20840, LPERR06G20870, LPERR06G20900, LPERR06G20930, LPERR06G21020, LPERR06G21050, LPERR06G21070, LPERR06G21080, LPERR06G21110, LPERR06G21160, LPERR06G21200, LPERR06G21220, LPERR06G21370, LPERR06G21390, LPERR06G21410, LPERR06G21440, LPERR06G21450,
LPERR06G21460, LPERR06G21570, LPERR06G21630, LPERR06G21640, LPERR06G21650, LPERR06G21710, LPERR06G21770, LPERR06G21790, LPERR06G21800, LPERR06G21820, LPERR06G21850, LPERR06G21930, LPERR06G21950, LPERR06G21990, LPERR06G22000, LPERR06G22010, LPERR06G22020, LPERR06G22060, LPERR06G22130, LPERR06G22140, LPERR06G22160, LPERR06G22180, LPERR06G22240, LPERR06G22250, LPERR06G22260,
LPERR06G22270, LPERR06G22310, LPERR06G22380, LPERR06G22410, LPERR06G22420, LPERR06G22440, LPERR06G22500, LPERR06G22520, LPERR06G22620, LPERR06G22680, LPERR06G22710, LPERR06G22850, LPERR06G22900, LPERR06G22910, LPERR06G22930, LPERR06G22990, LPERR06G23030, LPERR06G23110, LPERR06G23120, LPERR06G23250, LPERR06G23360, LPERR06G23440, LPERR06G23480, LPERR06G23520, LPERR06G23560,
LPERR06G23580, LPERR06G23590, LPERR06G23600, LPERR06G23620, LPERR06G23690, LPERR06G23740, LPERR06G23810, LPERR06G23840, LPERR07G00030, LPERR07G00040, LPERR07G00060, LPERR07G00120, LPERR07G00140, LPERR07G00150, LPERR07G00170, LPERR07G00310, LPERR07G00330, LPERR07G00340, LPERR07G00350, LPERR07G00370, LPERR07G00380, LPERR07G00460, LPERR07G00480, LPERR07G00490, LPERR07G00500,
LPERR07G00550, LPERR07G00560, LPERR07G00580, LPERR07G00590, LPERR07G00720, LPERR07G00880, LPERR07G00940, LPERR07G01150, LPERR07G01160, LPERR07G01220, LPERR07G01450, LPERR07G01510, LPERR07G01540, LPERR07G01580, LPERR07G01610, LPERR07G01650, LPERR07G01870, LPERR07G01890, LPERR07G02120, LPERR07G02130, LPERR07G02160, LPERR07G02190, LPERR07G02220, LPERR07G02270, LPERR07G02470,
LPERR07G02530, LPERR07G02540, LPERR07G02660, LPERR07G02690, LPERR07G02710, LPERR07G02820, LPERR07G02850, LPERR07G03030, LPERR07G03040, LPERR07G03120, LPERR07G03140, LPERR07G03170, LPERR07G03230, LPERR07G03280, LPERR07G03290, LPERR07G03300, LPERR07G03360, LPERR07G03370, LPERR07G03410, LPERR07G03420, LPERR07G03440, LPERR07G03480, LPERR07G03510, LPERR07G03550, LPERR07G03580,
LPERR07G03640, LPERR07G03700, LPERR07G03790, LPERR07G03800, LPERR07G03990, LPERR07G04010, LPERR07G04060, LPERR07G04080, LPERR07G04120, LPERR07G04150, LPERR07G04220, LPERR07G04230, LPERR07G04280, LPERR07G04290, LPERR07G04360, LPERR07G04430, LPERR07G04440, LPERR07G04450, LPERR07G04530, LPERR07G04620, LPERR07G04640, LPERR07G04690, LPERR07G04720, LPERR07G04750, LPERR07G04790,
LPERR07G04800, LPERR07G04810, LPERR07G04880, LPERR07G04900, LPERR07G04920, LPERR07G04960, LPERR07G04970, LPERR07G05060, LPERR07G05080, LPERR07G05180, LPERR07G05240, LPERR07G05360, LPERR07G05390, LPERR07G05420, LPERR07G05440, LPERR07G05530, LPERR07G05540, LPERR07G05600, LPERR07G05650, LPERR07G05690, LPERR07G05750, LPERR07G05780, LPERR07G05820, LPERR07G05830, LPERR07G05840,
LPERR07G05900, LPERR07G05970, LPERR07G06010, LPERR07G06080, LPERR07G06090, LPERR07G06100, LPERR07G06170, LPERR07G06200, LPERR07G06230, LPERR07G06290, LPERR07G06350, LPERR07G06370, LPERR07G06480, LPERR07G06540, LPERR07G06570, LPERR07G06590, LPERR07G06640, LPERR07G06680, LPERR07G06700, LPERR07G06710, LPERR07G06760, LPERR07G06850, LPERR07G06880, LPERR07G06900, LPERR07G07030,
LPERR07G07050, LPERR07G07150, LPERR07G07210, LPERR07G07250, LPERR07G07270, LPERR07G07280, LPERR07G07290, LPERR07G07320, LPERR07G07340, LPERR07G07350, LPERR07G07370, LPERR07G07380, LPERR07G07600, LPERR07G07770, LPERR07G07800, LPERR07G07840, LPERR07G07930, LPERR07G07950, LPERR07G07960, LPERR07G07980, LPERR07G08080, LPERR07G08100, LPERR07G08220, LPERR07G08280, LPERR07G08300,
LPERR07G08310, LPERR07G08320, LPERR07G08350, LPERR07G08360, LPERR07G08370, LPERR07G08400, LPERR07G08430, LPERR07G08570, LPERR07G08620, LPERR07G08710, LPERR07G08810, LPERR07G08840, LPERR07G08930, LPERR07G09120, LPERR07G09150, LPERR07G09160, LPERR07G09250, LPERR07G09260, LPERR07G09460, LPERR07G09510, LPERR07G09530, LPERR07G09540, LPERR07G09550, LPERR07G09580, LPERR07G09610,
LPERR07G09620, LPERR07G09650, LPERR07G09660, LPERR07G09670, LPERR07G09680, LPERR07G09840, LPERR07G09850, LPERR07G09940, LPERR07G09950, LPERR07G09990, LPERR07G10040, LPERR07G10160, LPERR07G10170, LPERR07G10230, LPERR07G10240, LPERR07G10260, LPERR07G10390, LPERR07G10500, LPERR07G10540, LPERR07G10550, LPERR07G10700, LPERR07G10730, LPERR07G10790, LPERR07G10800, LPERR07G11010,
LPERR07G11050, LPERR07G11060, LPERR07G11100, LPERR07G11150, LPERR07G11200, LPERR07G11210, LPERR07G11250, LPERR07G11270, LPERR07G11280, LPERR07G11390, LPERR07G11420, LPERR07G11490, LPERR07G11560, LPERR07G11570, LPERR07G11630, LPERR07G11640, LPERR07G11660, LPERR07G11740, LPERR07G11780, LPERR07G11810, LPERR07G11820, LPERR07G11830, LPERR07G11860, LPERR07G11890, LPERR07G11900
